EMBL GEMs Acidocella aminolytica 101 DSM 11237: Histidine metabolism
Organism: Acidocella aminolytica 101 DSM 11237
15 reactions and 17 genes.
The model file names no subsystems; reactions are grouped by the subsystem or pathway that their identifiers have in BiGG, VMH, KEGG or MetaCyc, so a group may be only a fragment of its pathway.

- ATP + Alpha-D-Ribose 5-phosphate <-> AMP + H+ + 5-Phospho-alpha-D-ribose 1-diphosphate in the cytosol. Phosphoribosylpyrophosphate synthetase (EC 2.7.6.1), encoded by WP_048877659.1.
- ATP + 5-Phospho-alpha-D-ribose 1-diphosphate -> Diphosphate + 1-(5-Phosphoribosyl)-ATP in the cytosol. ATP phosphoribosyltransferase (EC 2.4.2.17), encoded by WP_048879178.1.
- H2O + 1-(5-Phosphoribosyl)-ATP -> H+ + Diphosphate + 1-(5-Phosphoribosyl)-AMP in the cytosol. Phosphoribosyl-ATP pyrophosphatase (EC 3.6.1.31), encoded by WP_048877774.1.
- H2O + 1-(5-Phosphoribosyl)-AMP -> 1-(5-Phosphoribosyl)-5-[(5-phosphoribosylamino)methylideneamino]imidazole-4-carboxamide in the cytosol. Phosphoribosyl-AMP cyclohydrolase (EC 3.5.4.19), encoded by WP_048880090.1.
- 1-(5-Phosphoribosyl)-5-[(5-phosphoribosylamino)methylideneamino]imidazole-4-carboxamide <-> 5-[(5-phospho-1-deoxyribulos-1-ylamino)methylideneamino]-1-(5-phosphoribosyl)imidazole-4-carboxamide in the cytosol. 1-(5-phosphoribosyl)-5-[(5-phosphoribosylamino)methylideneamino)imidazole-4-carboxamide isomerase (EC 5.3.1.16), encoded by WP_048877776.1.
- L-Glutamine + 5-[(5-phospho-1-deoxyribulos-1-ylamino)methylideneamino]-1-(5-phosphoribosyl)imidazole-4-carboxamide -> 5-Amino-1-(5-Phospho-D-ribosyl)imidazole-4-carboxamide + D-erythro-1-(Imidazol-4-yl)glycerol 3-phosphate + L-Glutamate + H+ in the cytosol. Imidazole-glycerol-3-phosphate synthase (EC 4.1.3.-), encoded by WP_048877775.1 or (WP_048877775.1 and WP_048877778.1).
- D-erythro-1-(Imidazol-4-yl)glycerol 3-phosphate -> H2O + 3-(Imidazol-4-yl)-2-oxopropyl phosphate in the cytosol. Imidazoleglycerol-phosphate dehydratase (EC 4.2.1.19), encoded by WP_048877779.1.
- L-Glutamate + 3-(Imidazol-4-yl)-2-oxopropyl phosphate -> 2-Oxoglutarate + L-Histidinol phosphate in the cytosol. Histidinol-phosphate transaminase (EC 2.6.1.9), encoded by WP_048878567.1.
- H2O + L-Histidinol phosphate -> L-Histidinol + Phosphate in the cytosol. Histidinol-phosphatase (EC 3.1.3.15), encoded by WP_048877779.1 or WP_073211117.1.
- H2O + L-Histidinol + 2 NAD+ -> 3 H+ + L-Histidine + 2 NADH in the cytosol. Histidinol dehydrogenase (EC 1.1.1.23), encoded by WP_048877695.1 or WP_048879177.1.
- L-Histidine -> Ammonium + Urocanate in the cytosol. Histidase r (EC 4.3.1.3), encoded by WP_048879801.1.
- H2O + Urocanate -> 4-Imidazolone-5-propanoate in the cytosol. Urocanase (EC 4.2.1.49), encoded by WP_048879799.1.
- H2O + 4-Imidazolone-5-propanoate -> H+ + N-Formimidoyl-L-glutamate in the cytosol. Imidazolonepropionase (EC 3.5.2.7), encoded by WP_048879817.1.
- 2 H+ + H2O + N-Formimidoyl-L-glutamate -> Ammonia + N-Formyl-L-glutamate in the cytosol. FORGLUIH (EC 3.5.3.13), encoded by WP_082075738.1.
- H2O + N-Formyl-L-glutamate -> Formate + L-Glutamate + 2 H+ in the cytosol. N-Formyl-L-glutamate amidohydrolase (EC 3.5.1.68), encoded by WP_048879800.1.